A KEGG organism pathway
Organism: Mustela nigripes (black-footed ferret) (Eukaryotes > Animals > Mammals > Carnivora)
Projected from a reference pathway through KEGG orthologs, so not all of it need apply to this organism.

Interactions and regulation (reference wiring, genes placed by orthology)
- RFNG/MFNG/LFNG activates and inhibits NOTCH1 group (NOTCH1, NOTCH2, NOTCH3, NOTCH4).
- NOTCH1 group activates DTX3L group (DTX3L, DTX3, DTX4, DTX1, DTX2).
- NOTCH1 group is linked to RBPJ/RBPJL via Notch intracellular domain.
- RBPJ/RBPJL induces expression of HES1/HES5, PTCRA, HEYL/HEY1/HEY2 and NRARP.
- RBPJ/RBPJL binds SNW1.
- DLL4/DLL3/DLL1 activates NOTCH1 group.
- JAG1/JAG2 activates and inhibits NOTCH1 group.
- ADAM17 activates NOTCH1 group.
- NUMB/NUMBL inhibits NOTCH1 group.
- ITCH inhibits NOTCH1 group by ubiquitination.
- The complex of APH1B/APH1A + PSEN1/PSEN2 + PSENEN + NCSTN activates NOTCH1 group.
- The complex of EP300 group (EP300, CREBBP, KAT2A, KAT2B) + MAML3/MAML2/MAML1 activates RBPJ/RBPJL.
- DVL1/DVL2/DVL3 inhibits NOTCH1 group.
- SPEN inhibits RBPJ/RBPJL.
- The complex of HDAC1/HDAC2 + CTBP1/CTBP2 inhibits RBPJ/RBPJL.
- HES1 inhibits RBPJ/RBPJL.
- The complex of HDAC1/HDAC2 + TLE3 group (TLE3, TLE7, TLE6, TLE2, TLE4, 132024781 [GRO]) inhibits RBPJ/RBPJL.
- The complex of HDAC1/HDAC2 + CIRSR + NCOR2 inhibits RBPJ/RBPJL.
- NRARP inhibits RBPJ/RBPJL.
- ATXN1L/ATXN1 inhibits RBPJ/RBPJL.

Genes
- DVL1 (132001712): segment polarity protein dishevelled [K02353]
- DVL2 (132003337): segment polarity protein dishevelled [K02353]
- DVL3 (132011994): segment polarity protein dishevelled [K02353]
- NOTCH1 (132024235): Notch 1 [K02599]
- CTBP1 (132003561): C-terminal-binding protein 1 isoform X1 [K04496; EC 1.1.1.428]
- CTBP2 (132016863): C-terminal-binding protein 2 isoform X1 [K04496; EC 1.1.1.428]
- TLE3 (131999209): transducin-like enhancer protein 3 isoform X1 [K04497]
- TLE7 (132004843): transducin-like enhancer protein 7 [K04497]
- TLE6 (132010760): transducin-like enhancer protein 6 isoform X1 [K04497]
- TLE2 (132010762): transducin-like enhancer protein 2 isoform X1 [K04497]
- 132024781: transducin-like enhancer protein 1 isoform X1 [K04497]
- TLE4 (132024783): transducin-like enhancer protein 4 isoform X1 [K04497]
- EP300 (132019189): histone acetyltransferase p300 [K04498; EC 2.3.1.48]
- CREBBP (132026956): CREB-binding protein isoform X1 [K04498; EC 2.3.1.48]
- PSEN1 (132000196): presenilin 1 [K04505; EC 3.4.23.-]
- PSEN2 (132025399): presenilin 2 [K04522; EC 3.4.23.-]
- ITCH (132021852): E3 ubiquitin-protein ligase Itchy homolog isoform X1 [K05632; EC 2.3.2.26]
- RFNG (132003411): beta-1,3-N-acetylglucosaminyltransferase radical fringe isoform X1 [K05948; EC 2.4.1.222]
- MFNG (132019249): beta-1,3-N-acetylglucosaminyltransferase manic fringe [K05948; EC 2.4.1.222]
- LFNG (132026436): beta-1,3-N-acetylglucosaminyltransferase lunatic fringe isoform X1 [K05948; EC 2.4.1.222]
- DLL4 (131999645): delta [K06051]
- DLL3 (132006207): delta [K06051]
- DLL1 (132018472): delta [K06051]
- JAG1 (132021724): protein jagged-1 isoform X1 [K06052]
- RBPJ (132005190): recombining binding protein suppressor of hairless isoform X1 [K06053]
- RBPJL (132022440): recombining binding protein suppressor of hairless-like protein [K06053]
- HES1 (132010029): transcription factor HES-1 [K06054]
- HES5 (132001277): transcription factor HES-5 [K06055]
- PTCRA (132017290): pre T-cell antigen receptor alpha [K06056]
- NUMB (132000195): numb [K06057]
- NUMBL (132004824): numb [K06057]
- DTX3L (132011853): E3 ubiquitin-protein ligase DTX3L isoform X1 [K06058; EC 2.3.2.27]
- DTX3 (132019849): probable E3 ubiquitin-protein ligase DTX3 isoform X1 [K06058; EC 2.3.2.27]
- DTX4 (132020768): E3 ubiquitin-protein ligase DTX4 [K06058; EC 2.3.2.27]
- DTX1 (132023179): E3 ubiquitin-protein ligase DTX1 [K06058; EC 2.3.2.27]
- DTX2 (132026600): probable E3 ubiquitin-protein ligase DTX2 isoform X1 [K06058; EC 2.3.2.27]
- ADAM17 (132021122): disintegrin and metalloproteinase domain-containing protein 17 isoform X1 [K06059; EC 3.4.24.86]
- MAML3 (132003210): mastermind [K06061]
- MAML2 (132025647): mastermind [K06061]
- MAML1 (132027421): mastermind [K06061]
- KAT2A (132003476): histone acetyltransferase KAT2A isoform X1 [K06062; EC 2.3.1.48]
- KAT2B (132011759): histone acetyltransferase KAT2B [K06062; EC 2.3.1.48]
- SNW1 (132000130): SNW domain-containing protein 1 [K06063]
- NCOR2 (132023074): nuclear receptor corepressor 2 isoform X1 [K06065]
- CIRSR (132013846): CBF1 interacting corepressor [K06066]
- HDAC1 (132002003): histone deacetylase 1 [K06067; EC 3.5.1.98]
- HDAC2 (132018376): histone deacetylase 2 [K06067; EC 3.5.1.98]
- PSENEN (132004815): presenilin enhancer 2 [K06170]
- NCSTN (132025784): nicastrin [K06171]
- APH1B (131999504): gamma-secretase subunit APH-1 [K06172]
- APH1A (132001436): gamma-secretase subunit APH-1 [K06172]
- HEYL (132002278): hairy/enhancer-of-split related with YRPW motif-like protein isoform X1 [K09091]
- HEY1 (132013164): hairy/enhancer-of-split related with YRPW motif protein 1 [K09091]
- HEY2 (132018141): hairy/enhancer-of-split related with YRPW motif protein 2 isoform X1 [K09091]
- NOTCH2 (132002121): Notch 2 [K20994]
- NOTCH3 (132011106): Notch 3 [K20995]
- NOTCH4 (132017842): Notch 4 [K20996]
- JAG2 (132000323): jagged-2 [K21635]
- ATXN1L (132006041): ataxin-1 [K23616]
- ATXN1 (132017623): ataxin-1 [K23616]
- SPEN (132001594): msx2-interacting protein isoform X1 [K25100]
- NRARP (132024193): Notch-regulated ankyrin repeat-containing protein [K26480]

The pathway described above: Notch signaling pathway - Mustela nigripes (black-footed ferret)
KEGG pathway mnp04330
Class: Environmental Information Processing > Signal transduction
